Galactose metabolism - Acinetobacter corruptisaponis
KEGG pathway acot00052
Organism: Acinetobacter corruptisaponis (Prokaryotes > Bacteria > other Gammaproteobacteria > Acinetobacter)
The steps and any description are KEGG's general ones. This genome's genes are matched to them by orthology.
Only part of this genome's gene assignments is listed here.
Class: Metabolism > Carbohydrate metabolism

[Reactions]
* UDP-alpha-D-galactose <=> UDP-glucose. UDP-glucose <=> UDP-alpha-D-galactose (R00291, EC 5.1.3.2). Catalysed by UDP-glucose 4-epimerase: galE (QLH32_02075), galE (QLH32_10430).
* D-Glucose 1-phosphate <=> UDP-glucose. UTP + D-Glucose 1-phosphate <=> Diphosphate + UDP-glucose (R00289, EC 2.7.7.9). Catalysed by UTP--glucose-1-phosphate uridylyltransferase: galU (QLH32_10445).
* D-Glucose 1-phosphate <=> alpha-D-Glucose 6-phosphate (R00959, EC 5.4.2.2). Catalysed by phosphomannomutase / phosphoglucomutase: QLH32_15505.

[Modules complete in this genome]
* UDP-Galf biosynthesis, UDP-Glc => UDP-Galf (M01004)
